Organism: Anaerosacchariphilus polymeriproducens. Proteins placed by automatic annotation (unreviewed entries).

Sub-pathway: isocitrate from oxaloacetate
Step 1 of 2: citrate synthase (unknown stereospecificity) (EC 2.3.3.16); citrate (Si)-synthase (EC 2.3.3.1). Genes: DWV06_11480 (A0A371ATU3)
  oxaloacetate + acetyl-CoA + H2O = citrate + CoA + H(+) [RHEA:16845]

Not placed at a step:
Other members. Genes: DWV06_00755 (A0A371AZU6)

Pathway: tricarboxylic acid cycle (carbohydrate metabolism) in Anaerosacchariphilus polymeriproducens.
